EMBL GEMs Marinobacter subterrani JG233: Fatty acid activation
Organism: Marinobacter subterrani JG233
3 reactions and 4 genes.
The model file names no subsystems; reactions are grouped by the subsystem or pathway that their identifiers have in BiGG, VMH, KEGG or MetaCyc, so a group may be only a fragment of its pathway.

reaction | equation | compartment | EC | gene rule | PMID
Fatty acid  CoA ligase  hexadecanoate | ATP + CoA + Hexadecanoate (n-C16:0) => AMP + Palmitoyl-CoA (n-C16:0CoA) + Diphosphate | cytosol | 6.2.1.3 | WP_048494416.1 or WP_048495573.1 or WP_048497377.1 or WP_082146436.1 | -
Fatty acid  CoA ligase  hexadecenoate | ATP + CoA + Hexadecenoate (n-C16:1) => AMP + Hexadecenoyl-CoA (n-C16:1CoA) + Diphosphate | cytosol | - | WP_048495573.1 or WP_048497377.1 or WP_082146436.1 | -
Fatty acid  CoA ligase  octadecenoate | ATP + CoA + Octadecenoate (n-C18:1) => AMP + Octadecenoyl-CoA (n-C18:1CoA) + Diphosphate | cytosol | - | WP_048495573.1 or WP_048497377.1 or WP_082146436.1 | -